Organism: Elaeis guineensis
Source: MapMan bin assignment (PLAZA 5.0)

Genes assigned to this bin (2):
- p5.00_sc00020_p0180
- p5.00_sc00037_p0159

MapMan bin: RNA processing > pre-mRNA splicing > U6-associated LSm accessory ribonucleoprotein complex > component LSm7
Identifier: 16.2.3.7
Parent bin: RNA processing > pre-mRNA splicing > U6-associated LSm accessory ribonucleoprotein complex
